One subsystem of 93222.14 (emmamglass/ProbioticsAndWomensHealth), a genome-scale metabolic model of Pandoraea sputorum: 8 reactions and 11 genes.
The model file names no subsystems; reactions are grouped by the subsystem or pathway that their identifiers have in BiGG, VMH, KEGG or MetaCyc, so a group may be only a fragment of its pathway.
Gene identifiers with a prefix, such as dwd:DSCW_00820, appear to be sequence matches in KEGG and can belong to other species.

1. carbon-monoxide,water:ferredoxin oxidoreductase, EC 1.2.7.4
   Reducedferredoxin + CO2 + 3 H+ ⇌ CO + Oxidizedferredoxin + H2O  (cytosol)
   Genes: dwd:DSCW_00820 or mig:Metig_1379

2. 5,10-methylenetetrahydromethanopterin:glycine hydroxymethyltransferase, EC 2.1.2.-, 2.1.2.1
   H4MPT + L-Serine ⇌ 5,10-Methylenetetrahydromethanopterin + H2O + Glycine  (cytosol)
   Genes: aji:C0Z10_10315 or pspu:NA29_10760

3. RXN-2962, EC 1.-.-.-, 1.1.1.284
   S-(Hydroxymethyl)glutathione + NAD ⇌ S-Formylglutathione + NADH + H+  (cytosol)
   Genes: pspu:NA29_00220

4. S-FORMYLGLUTATHIONE-HYDROLASE-RXN, EC 3.1.2.12
   H2O + S-Formylglutathione ⇌ GSH + Formate + H+  (cytosol)
   Genes: pspu:NA29_18230

5. Formate dehydrogenase (NADP+), EC 1.17.1.10, 1.2.1.43
   NADP + Formate → NADPH + CO2  (cytosol)
   Genes: tjr:TherJR_0942 or daf:Desaf_1699

6. Methylamine:L-glutamate N-methyltransferase, EC 2.1.1.21
   L-Glutamate + Methanamine ⇌ N-Methyl-L-glutamate + NH3  (cytosol)
   Genes: rain:Rai3103_06905

7. Fructose-Bisphosphate Aldolase, Putative, EC 4.1.2.13
   Glycerone-phosphate + Glyceraldehyde3-phosphate ⇌ D-fructose-1,6-bisphosphate  (cytosol)
   Genes: pspu:NA29_09825

8. Fructose-1,6-Bisphosphatase, Putative / D-Fructose-1,6-Bisphosphate 1-Phosphohydrolase, Putative / Fbpase, Putative, EC 3.1.3.11
   D-fructose-1,6-bisphosphate + H2O ⇌ Phosphate + D-fructose-6-phosphate  (cytosol)
   Genes: pspu:NA29_10960

Subsystem: Methane metabolism